One subsystem of Gut microbiome atlas model msp_0615, a genome-scale metabolic model of unclassified Oscillospiraceae (metagenomic species pangenome msp_0615): 5 reactions.
The model file names no subsystems; reactions are grouped by the subsystem or pathway that their identifiers have in BiGG, VMH, KEGG or MetaCyc, so a group may be only a fragment of its pathway.

reaction | equation | compartment | EC | gene rule | PMID
D-Glucitol:NAD+ 2-oxidoreductase | NAD + Sorbitol ⇌ NADH + H+ + D-Fructose | cytosol | 1.1.1.14, 1.1.1.15 | - | -
Protein-N(pai)-phosphohistidine:sugar N(pai)-phosphotransferase | H+ + D-Fructose + Protein N-pros-phosphohistidine → D-fructose-1-phosphate + Protein histidine | cytosol | 2.7.1.69 | - | -
D-Fructose 1-phosphate D-glyceraldehyde-3-phosphate-lyase | D-fructose-1-phosphate → Glycerone-phosphate + D-Glyceraldehyde | cytosol | 4.1.2.13 | - | -
L-Fuculose-1-phosphate lactaldehyde-lyase | L-Fuculose1-phosphate ⇌ Glycerone-phosphate + L-Lactaldehyde | cytosol | 4.1.2.17 | - | -
L-Rhamnulose-1-phosphate lactaldehyde-lyase | L-Rhamnulose 1-phosphate ⇌ Glycerone-phosphate + L-Lactaldehyde | cytosol | 4.1.2.19 | - | -

Subsystem: Fructose and mannose metabolism